Fatty acid beta-oxidation in Sitophilus oryzae

Class: Lipid metabolism. Proteins placed by automatic annotation (unreviewed entries).

Member: carnitine O-palmitoyltransferase (EC 2.3.1.21). Genes: LOC115890070 (A0A6J2YPU1)
  (R)-carnitine + hexadecanoyl-CoA = O-hexadecanoyl-(R)-carnitine + CoA [RHEA:12661]
Member: enoyl-CoA hydratase (EC 4.2.1.17); 3-hydroxyacyl-CoA dehydrogenase (EC 1.1.1.35); long-chain-3-hydroxyacyl-CoA dehydrogenase (EC 1.1.1.211). Genes: LOC115878734 (A0A6J2XKK3)
  a (3S)-3-hydroxyacyl-CoA = a (2E)-enoyl-CoA + H2O [RHEA:16105]
  a (3S)-3-hydroxyacyl-CoA + NAD(+) = a 3-oxoacyl-CoA + NADH + H(+) [RHEA:22432]
  a 4-saturated-(3S)-3-hydroxyacyl-CoA = a (3E)-enoyl-CoA + H2O [RHEA:20724]
  (3S)-hydroxyhexadecanoyl-CoA + NAD(+) = 3-oxohexadecanoyl-CoA + NADH + H(+) [RHEA:31159]
  (3S)-hydroxydecanoyl-CoA + NAD(+) = 3-oxodecanoyl-CoA + NADH + H(+) [RHEA:31187]
  (3S)-hydroxyhexadecanoyl-CoA = (2E)-hexadecenoyl-CoA + H2O [RHEA:31163]
  (3S)-hydroxyoctanoyl-CoA + NAD(+) = 3-oxooctanoyl-CoA + NADH + H(+) [RHEA:31195]
  (3S)-hydroxyoctanoyl-CoA = (2E)-octenoyl-CoA + H2O [RHEA:31199]
  (3S)-3-hydroxydodecanoyl-CoA = (2E)-dodecenoyl-CoA + H2O [RHEA:31075]
  (3S)-hydroxytetradecanoyl-CoA + NAD(+) = 3-oxotetradecanoyl-CoA + NADH + H(+) [RHEA:31167]
  (3S)-3-hydroxydodecanoyl-CoA + NAD(+) = 3-oxododecanoyl-CoA + NADH + H(+) [RHEA:31179]
  1'-[1,2-di-(9Z,12Z-octadecadienoyl)-sn-glycero-3-phospho]-3'-[1-(9Z,12Z-octadecadienoyl)-sn-glycero-3-phospho]-glycerol + (9Z)-octadecenoyl-CoA = 1'-[1,2-di-(9Z,12Z-octadecadienoyl)-sn-glycero-3-phospho]-3'-[1-(9Z,12Z-octadecadienoyl)-2-(9Z-octadecenoyl)-sn-glycero-3-phospho]-glycerol + CoA [RHEA:43676]
  a long-chain (3S)-3-hydroxy fatty acyl-CoA + NAD(+) = a long-chain 3-oxo-fatty acyl-CoA + NADH + H(+) [RHEA:52656]
  1'-[1,2-di-(9Z,12Z-octadecadienoyl)-sn-glycero-3-phospho]-3'-[1-(9Z,12Z-octadecadienoyl)-sn-glycero-3-phospho]-glycerol + (9Z,12Z)-octadecadienoyl-CoA = 1',3'-bis-[1,2-di-(9Z,12Z-octadecadienoyl)-sn-glycero-3-phospho]-glycerol + CoA [RHEA:43672]
  1'-[1,2-di-(9Z,12Z-octadecadienoyl)-sn-glycero-3-phospho]-3'-[1-(9Z,12Z-octadecadienoyl)-sn-glycero-3-phospho]-glycerol + hexadecanoyl-CoA = 1'-[1,2-di-(9Z,12Z-octadecadienoyl)-sn-glycero-3-phospho]-3'-[1-(9Z,12Z-octadecadienoyl)-2-hexadecanoyl-sn-glycero-3-phospho]-glycerol + CoA [RHEA:43680]
Member. Genes: LOC115874827 (A0A6J2X461)
  (3E,5Z,8Z,11Z,14Z)-eicosapentaenoyl-CoA = (2E,4E,8Z,11Z,14Z)-eicosapentaenoyl-CoA [RHEA:45224]
  (3E,5Z)-octadienoyl-CoA = (2E,4E)-octadienoyl-CoA [RHEA:45244]
Member. Genes: LOC115874827 (A0A6J2X4A8)
  (3E,5Z)-octadienoyl-CoA = (2E,4E)-octadienoyl-CoA [RHEA:45244]
  (3E,5Z,8Z,11Z,14Z)-eicosapentaenoyl-CoA = (2E,4E,8Z,11Z,14Z)-eicosapentaenoyl-CoA [RHEA:45224]
Other members. Genes: LOC115888404 (A0A6J2YMD7)
